# Cell cycle organisation > mitosis and meiosis > meiotic recombination > DNA strand exchange > RPA presynaptic filament assembly factor complex > component RPA1

Organism: Acer truncatum
Source: MapMan bin assignment (PLAZA 5.0)

Genes assigned to this bin (4):
Atru.chr7.1669, Atru.chr7.1670, Atru.chr8.1429, Atru.chr9.564

Identifier: 13.3.5.4.4.1
Parent bin: Cell cycle organisation > mitosis and meiosis > meiotic recombination > DNA strand exchange > RPA presynaptic filament assembly factor complex
